# Cell cycle organisation > mitosis and meiosis > meiotic recombination > meiotic double strand break initiation > meiotic topoisomerase-VI complex > component b/MTOP6b

Organism: Triticum turgidum
Source: MapMan bin assignment (PLAZA 5.0)

Genes assigned to this bin (2):
- TRITD7Bv1G170120
- TRITD7Av1G221100

Identifier: 13.3.5.2.1.2
Parent bin: Cell cycle organisation > mitosis and meiosis > meiotic recombination > meiotic double strand break initiation > meiotic topoisomerase-VI complex
